Protoporphyrin-IX biosynthesis in Longibacter salinarum

Class: Porphyrin-containing compound metabolism. Proteins placed by automatic annotation (unreviewed entries).

Sub-pathway: 5-aminolevulinate from L-glutamyl-tRNA(Glu)
Step 1 of 2: glutamyl-tRNA reductase (EC 1.2.1.70). Genes: hemA (CRI94_02705, A0A2A8D3J5)
  (S)-4-amino-5-oxopentanoate + tRNA(Glu) + NADP(+) = L-glutamyl-tRNA(Glu) + NADPH + H(+) [RHEA:12344]
Step 2 of 2: glutamate-1-semialdehyde 2,1-aminomutase (EC 5.4.3.8). Genes: hemL (CRI94_07990, A0A2A8CZC2)
  (S)-4-amino-5-oxopentanoate = 5-aminolevulinate [RHEA:14265]

Sub-pathway: coproporphyrinogen-III from 5-aminolevulinate
Step 1 of 4: porphobilinogen synthase (EC 4.2.1.24). Genes: CRI94_07065 (A0A2A8CZI9)
  2 5-aminolevulinate = porphobilinogen + 2 H2O + H(+) [RHEA:24064]
Step 4 of 4: uroporphyrinogen decarboxylase (EC 4.1.1.37). Genes: hemE (CRI94_08390, A0A2A8CZJ6)
  uroporphyrinogen III + 4 H(+) = coproporphyrinogen III + 4 CO2 [RHEA:19865]

Sub-pathway: protoporphyrinogen-IX from coproporphyrinogen-III (AdoMet route)
Step 1 of 1: coproporphyrinogen dehydrogenase (EC 1.3.98.3). Genes: hemN (CRI94_04755, A0A2A8D128)
  coproporphyrinogen III + 2 S-adenosyl-L-methionine = protoporphyrinogen IX + 2 5'-deoxyadenosine + 2 L-methionine + 2 CO2 [RHEA:15425]
